EMBL GEMs Micromonospora peucetia DSM 43363: Inorganic Ion Transport and Metabolism
Organism: Micromonospora peucetia DSM 43363
31 reactions and 19 genes.
The model file names no subsystems; reactions are grouped by the subsystem or pathway that their identifiers have in BiGG, VMH, KEGG or MetaCyc, so a group may be only a fragment of its pathway.

1. Arsenate reductase (ASR), EC 1.20.4.1
   Arsenate + 2 Reduced glutathione => Arsenite + Oxidized glutathione + H2O  (cytosol)
   Genes: WP_091630002.1

2. FMNH2-dependent monooxygenase (FDMO), EC 1.14.14.5
   Reduced FMN + Isethionic acid + O2 => FMN + Glycolaldehyde + H+ + H2O + Sulfite  (cytosol)
   Genes: WP_091633799.1

3. FMNH2-dependent monooxygenase (methanesulfonate) (FDMO2), EC 1.14.14.5
   Reduced FMN + Methanesulfonate + O2 => Formaldehyde + FMN + H+ + H2O + Sulfite  (cytosol)
   Genes: WP_091633799.1

4. FMNH2-dependent monooxygenase (ethanesulfonate) (FDMO3)
   Ethanesulfonate + Reduced FMN + O2 => Acetaldehyde + FMN + H+ + H2O + Sulfite  (cytosol)
   Genes: WP_091633799.1

5. FMNH2-dependent monooxygenase (butanesulfonate) (FDMO4), EC 1.14.14.5
   Butanesulfonate + Reduced FMN + O2 => Butanal + FMN + H+ + H2O + Sulfite  (cytosol)
   Genes: WP_091633799.1

6. FMNH2-dependent monooxygenase (sulfoacetate) (FDMO6)
   Reduced FMN + O2 + Sulfoacetate => FMN + Glyoxylate + H+ + H2O + Sulfite  (cytosol)
   Genes: WP_091633799.1

7. Enterochelin transport (secretion periplasm) (FEENTERtex)
   Enterochelin [periplasm] + H+ [periplasm] => H+ [cytosol] + Enterochelin [extracellular space]
   Genes: WP_091627103.1

8. Magnesium (Mg+2) ABC transporter (ubtake, periplasm) (MG2uabcpp), EC 3.6.3.2
   ATP [cytosol] + H2O [cytosol] + Magnesium [periplasm] => ADP [cytosol] + H+ [cytosol] + Magnesium [cytosol] + Phosphate [cytosol]
   Genes: WP_091623311.1

9. Sodium proton antiporter (H:NA is 2) (periplasm) (NAt3_2pp)
   Sodium [cytosol] + 2 H+ [periplasm] => 2 H+ [cytosol] + Sodium [periplasm]
   Genes: WP_091630658.1

10. Sodium transport out via proton antiport (cytoplasm to periplasm) (NAt3pp)
   Sodium [cytosol] + H+ [periplasm] => H+ [cytosol] + Sodium [periplasm]
   Genes: WP_091629754.1 or WP_091636191.1

11. Ammonia reversible transport (periplasm) (NH4tpp)
   Ammonium [periplasm] <=> Ammonium [cytosol]
   Genes: none (spontaneous)

12. O2 transport via diffusion (periplasm) (O2tpp)
   O2 [periplasm] <=> O2 [cytosol]
   Genes: none (spontaneous)

13. Phosphate reversible transport via symport (periplasm) (PIt2rpp)
   H+ [periplasm] + Phosphate [periplasm] <=> H+ [cytosol] + Phosphate [cytosol]
   Genes: WP_091627083.1

14. Salmochelin S4 Fe III transport via ABC system periplasm (SALCHS4FEabcpp)
   ATP [cytosol] + H2O [cytosol] + Salmochelin-S4-Fe-III [periplasm] => ADP [cytosol] + H+ [cytosol] + Phosphate [cytosol] + Salmochelin-S4-Fe-III [cytosol]

15. Salmochelin S4 Fe III reduction Fe III unloading (SALCHS4FER3)
   Reduced riboflavin + 2 Salmochelin-S4-Fe-III => 2 Fe2+ + 2 H+ + Riboflavin + 2 Salmochelin-S4  (cytosol)

16. Iron (Fe+2) transport out via proton antiport (periplasm) (FE2t3pp)
   Fe2+ [cytosol] + H+ [periplasm] => H+ [cytosol] + Fe2+ [periplasm]
   Genes: WP_091636162.1

17. Iron (II) transport via ABC system (periplasm) (FE2abcpp)
   ATP [cytosol] + H2O [cytosol] + Fe2+ [periplasm] => ADP [cytosol] + Fe2+ [cytosol] + H+ [cytosol] + Phosphate [cytosol]
   Genes: WP_091630204.1

18. Ferroxidase (FEROpp), EC 1.16.3.1
   4 Fe2+ + 4 H+ + O2 => 4 Fe3+ + 2 H2O  (periplasm)

19. Salmochelin S4 transport secretion periplasm (SALCHS4tex)
   H+ [periplasm] + Salmochelin-S4 [periplasm] => H+ [cytosol] + Salmochelin-S4 [extracellular space]

20. Sulfate transport in via proton symport (periplasm to cytoplasm) (SO4t2pp)
   H+ [periplasm] + Sulfate [periplasm] => H+ [cytosol] + Sulfate [cytosol]
   Genes: WP_091632350.1

21. Cadmium (Cd+2) transport out via proton antiport (periplasm) (CD2t3pp)
   Cadmium [cytosol] + H+ [periplasm] => H+ [cytosol] + Cadmium [periplasm]
   Genes: WP_091629261.1 or WP_091636162.1

22. Cadmium (+2) transport in via permease (no H+) (CD2tpp)
   Cadmium [periplasm] => Cadmium [cytosol]

23. Cobalt (Co+2) ABC transporter (periplasm) (COBALT2abcpp)
   ATP [cytosol] + Co2+ [cytosol] + H2O [cytosol] => ADP [cytosol] + H+ [cytosol] + Phosphate [cytosol] + Co2+ [periplasm]
   Genes: WP_091620060.1

24. Cobalt transport in via permease (no H+) (COBALT2tpp)
   Co2+ [periplasm] => Co2+ [cytosol]

25. Cobalt (Co+2) transport out via proton antiport (periplasm) (COBALT2t3pp)
   Co2+ [cytosol] + H+ [periplasm] => H+ [cytosol] + Co2+ [periplasm]
   Genes: WP_091629261.1 or WP_091636162.1

26. Potassium transport in via proton symport (periplasm) (Kt2pp)
   H+ [periplasm] + Potassium [periplasm] => H+ [cytosol] + Potassium [cytosol]
   Genes: WP_091620312.1 or WP_091623379.1

27. Potassium transport out via proton antiport (periplasm) (Kt3pp)
   Potassium [cytosol] + H+ [periplasm] => H+ [cytosol] + Potassium [periplasm]
   Genes: WP_091631272.1 or WP_091636191.1

28. Nickle (Ni+2) transport out via proton antiport (periplasm) (NI2t3pp)
   Nickel [cytosol] + H+ [periplasm] => H+ [cytosol] + Nickel [periplasm]
   Genes: WP_091629261.1 or WP_091636162.1

29. Nickel transport via ABC system (uptake, periplasm) (NI2uabcpp), EC 3.6.3.24
   ATP [cytosol] + H2O [cytosol] + Nickel [periplasm] => ADP [cytosol] + H+ [cytosol] + Nickel [cytosol] + Phosphate [cytosol]
   Genes: WP_091621757.1 and WP_091621759.1 and WP_091621764.1

30. Zinc (Zn+2) transport out via proton antiport (periplasm) (ZN2t3pp)
   Zinc [cytosol] + H+ [periplasm] => H+ [cytosol] + Zinc [periplasm]
   Genes: WP_091629261.1 or WP_091636162.1

31. Zinc transport in via permease (no H+) (ZN2tpp)
   Zinc [periplasm] => Zinc [cytosol]

Genes: WP_091630002.1, WP_091629261.1, WP_091636162.1, WP_091620060.1, WP_091633799.1, WP_091630204.1, WP_091627103.1, WP_091620312.1, WP_091623379.1, WP_091631272.1, WP_091636191.1, WP_091623311.1, WP_091630658.1, WP_091629754.1, WP_091621757.1, WP_091621759.1, WP_091621764.1, WP_091627083.1, WP_091632350.1